Organism: Flaviflexus salsibiostraticola. Proteins placed by automatic annotation (unreviewed entries).

Other members. Genes: EJO69_10205 (A0A3Q8WUV6), mvk (EJO69_10195, A0A3Q8WV54)

Pathway: isopentenyl diphosphate biosynthesis via mevalonate pathway (isoprenoid biosynthesis) in Flaviflexus salsibiostraticola.
